Oxoglutarate dehydrogenase complex

Organism: Mus musculus

Subunits
2-oxoglutarate dehydrogenase, mitochondrial (Ogdh, UniProt Q8K2Z3), EC 1.2.4.2. The 2-oxoglutarate dehydrogenase complex catalyzes the overall conversion of 2-oxoglutarate to succinyl-CoA and CO(2). It contains multiple copies of three enzymatic components: 2-oxoglutarate dehydrogenase (E1), dihydrolipoamide succinyltransferase (E2) and lipoamide dehydrogenase (E3).
Pyruvate dehydrogenase protein X component, mitochondrial (Pdhx, UniProt Q8BKZ9). Required for anchoring dihydrolipoamide dehydrogenase (E3) to the dihydrolipoamide transacetylase (E2) core of the pyruvate dehydrogenase complexes of eukaryotes. This specific binding is essential for a functional PDH complex (By similarity).
Glutathione reductase, mitochondrial (Gsr, UniProt P47791), 2 copies, EC 1.8.1.7. Maintains high levels of reduced glutathione in the cytosol.

Reactions catalysed
Oxoglutaric acid + NAD + Coenzyme A => Succinyl-CoA + NADH + Hydrogen Ion + Carbon dioxide
Oxoadipic acid + Coenzyme A => Glutaryl-CoA + Carbon dioxide